# Hscb
Organism: Mus musculus (translated from human by orthology)
Evidence: text mining, prediction, high-throughput screens or automatic expansion of pathway diagrams; not curated as such by hand
Identifier: A0A0R4J0T0

Text-mined or predicted regulation:
Transcription factors without a cited paper, each regulates transcription of Hscb: Cebpa, E2f1, Egr1, Foxa1, Gata2, Hnf4a, Stat1 [PAZAR, DoRothEA confidence D]